One subsystem of Path2Models BMID000000141169, a genome-scale metabolic model of Geobacter sp. (strain M21): 2 reactions and 2 genes.
The model assigns no subsystems; reactions are grouped by the KEGG pathway of their KEGG reaction, so a group may be only a fragment of its pathway. Arrows are two-way because the pipeline did not curate directions.

- H(+) + NADH(2-) + acetyl-CoA(4-) <=> CoA + acetaldehyde + NAD(+) in the intracellular. acetaldehyde:NAD+ oxidoreductase (CoA-acetylating) (EC 1.2.1.10), encoded by MetaCyc_GHKM_2558_MONOMER. KEGG R00228.
- (3E)-2-oxohex-3-enedioate <=> (3E)-2-oxohex-3-enedioate in the intracellular. R03966 (EC 5.3.2.-, 5.3.2.6), encoded by GM21_2180. KEGG R03966.

Subsystem: Dioxin degradation